Glutathione metabolism - Arthrobacter jiangjiafuii
KEGG pathway ajg00480
Organism: Arthrobacter jiangjiafuii (Prokaryotes > Bacteria > Actinomycetota > Arthrobacter)
Derived from the reference map by orthology, which does not show that the pathway is active here.
Class: Metabolism > Metabolism of other amino acids

## Reactions
L-Glutamate => gamma-L-Glutamyl-L-cysteine. ATP + L-Glutamate + L-Cysteine <=> ADP + Orthophosphate + gamma-L-Glutamyl-L-cysteine (R00894, EC 6.3.2.2). Catalysed by glutamate---cysteine ligase / carboxylate-amine ligase: KKR91_12230, KKR91_13240.
5-Oxoproline => L-Glutamate. ATP + 5-Oxoproline + 2 H2O <=> ADP + Orthophosphate + L-Glutamate (R00251, EC 3.5.2.9). Catalysed by 5-oxoprolinase (ATP-hydrolysing) subunit A: KKR91_03460.
Cys-Gly => Glycine + L-Cysteine. Cys-Gly + H2O <=> L-Cysteine + Glycine (R00899, EC 3.4.11.1, 3.4.11.2). Catalysed by leucyl aminopeptidase: KKR91_06755, KKR91_12850; aminopeptidase N: pepN (KKR91_09155), pepN (KKR91_10860).
R-S-Cysteinylglycine => S-Substituted L-cysteine + Glycine. R-S-Cysteinylglycine + H2O <=> S-Substituted L-cysteine + Glycine (R04951, EC 3.4.11.1, 3.4.11.2). Catalysed by leucyl aminopeptidase: KKR91_06755, KKR91_12850; aminopeptidase N: pepN.
NADP+ => NADPH. Isocitrate + NADP+ <=> 2-Oxoglutarate + CO2 + NADPH + H+ (R00267, EC 1.1.1.42). Catalysed by isocitrate dehydrogenase: KKR91_04355.
NADP+ => NADPH. 6-Phospho-D-gluconate + NADP+ <=> D-Ribulose 5-phosphate + CO2 + NADPH + H+ (R01528, EC 1.1.1.44). Catalysed by 6-phosphogluconate dehydrogenase: gnd (KKR91_00015), gndA (KKR91_11035).
NADP+ => NADPH. beta-D-Glucose 6-phosphate + NADP+ <=> D-Glucono-1,5-lactone 6-phosphate + NADPH + H+ (R02736, EC 1.1.1.363, 1.1.1.49). Catalysed by glucose-6-phosphate 1-dehydrogenase: KKR91_09345, KKR91_11230.
